Organism: Davidia involucrata
Source: MapMan bin assignment (PLAZA 5.0)

Genes assigned to this bin (1):
- Dinv27376

MapMan bin: Protein biosynthesis > organelle machinery > plastidial ribosome > small ribosomal subunit proteome > component psRPS13 or mtRPS13
Identifier: 17.7.2.2.13
Parent bin: Protein biosynthesis > organelle machinery > plastidial ribosome > small ribosomal subunit proteome
